L-histidine biosynthesis in Oxynema aestuarii AP17

Class: Amino-acid biosynthesis. Proteins placed by automatic annotation (unreviewed entries).

Sub-pathway: L-histidine from 5-phospho-alpha-D-ribose 1-diphosphate
Step 1 of 9: ATP phosphoribosyltransferase (EC 2.4.2.17). Genes: hisG (HCG48_03780, A0A6H1TUI2)
  1-(5-phospho-beta-D-ribosyl)-ATP + diphosphate = 5-phospho-alpha-D-ribose 1-diphosphate + ATP [RHEA:18473]
Step 3 of 9: phosphoribosyl-AMP cyclohydrolase (EC 3.5.4.19); phosphoribosyl-ATP diphosphatase (EC 3.6.1.31). Genes: hisI (HCG48_16100, A0A6H1U169)
  1-(5-phospho-beta-D-ribosyl)-5'-AMP + H2O = 1-(5-phospho-beta-D-ribosyl)-5-[(5-phospho-beta-D-ribosylamino)methylideneamino]imidazole-4-carboxamide [RHEA:20049]
  1-(5-phospho-beta-D-ribosyl)-ATP + H2O = 1-(5-phospho-beta-D-ribosyl)-5'-AMP + diphosphate + H(+) [RHEA:22828]
Step 4 of 9: 1-(5-phosphoribosyl)-5-[(5-phosphoribosylamino)methylideneamino]imidazole-4-carboxamide isomerase (EC 5.3.1.16). Genes: hisA (HCG48_21585, A0A6H1U5G7)
  1-(5-phospho-beta-D-ribosyl)-5-[(5-phospho-beta-D-ribosylamino)methylideneamino]imidazole-4-carboxamide = 5-[(5-phospho-1-deoxy-D-ribulos-1-ylimino)methylamino]-1-(5-phospho-beta-D-ribosyl)imidazole-4-carboxamide [RHEA:15469]
Step 5 of 9: imidazole glycerol-phosphate synthase (EC 4.3.2.10). Genes: hisF (HCG48_03620, A0A6H1TV04)
  5-[(5-phospho-1-deoxy-D-ribulos-1-ylimino)methylamino]-1-(5-phospho-beta-D-ribosyl)imidazole-4-carboxamide + L-glutamine = D-erythro-1-(imidazol-4-yl)glycerol 3-phosphate + 5-amino-1-(5-phospho-beta-D-ribosyl)imidazole-4-carboxamide + L-glutamate + H(+) [RHEA:24793]
Step 5 of 9: imidazole glycerol-phosphate synthase (EC 4.3.2.10); glutaminase (EC 3.5.1.2). Genes: hisH (HCG48_06265, A0A6H1TWS9)
  5-[(5-phospho-1-deoxy-D-ribulos-1-ylimino)methylamino]-1-(5-phospho-beta-D-ribosyl)imidazole-4-carboxamide + L-glutamine = D-erythro-1-(imidazol-4-yl)glycerol 3-phosphate + 5-amino-1-(5-phospho-beta-D-ribosyl)imidazole-4-carboxamide + L-glutamate + H(+) [RHEA:24793]
  L-glutamine + H2O = L-glutamate + NH4(+) [RHEA:15889]
Step 6 of 9: imidazoleglycerol-phosphate dehydratase (EC 4.2.1.19). Genes: hisB (HCG48_19810, A0A6H1U322)
  D-erythro-1-(imidazol-4-yl)glycerol 3-phosphate = 3-(imidazol-4-yl)-2-oxopropyl phosphate + H2O [RHEA:11040]
Step 7 of 9: histidinol-phosphate transaminase (EC 2.6.1.9). Genes: hisC (HCG48_24385, A0A6H1U3A6)
  L-histidinol phosphate + 2-oxoglutarate = 3-(imidazol-4-yl)-2-oxopropyl phosphate + L-glutamate [RHEA:23744]
Step 9 of 9: histidinol dehydrogenase (EC 1.1.1.23). Genes: hisD (HCG48_20195, A0A6H1U1U6)
  L-histidinol + 2 NAD(+) + H2O = L-histidine + 2 NADH + 3 H(+) [RHEA:20641]

Not placed at a step:
Other members. Genes: hisZ (HCG48_10650, A0A6H1U050)
